L-phenylalanine biosynthesis in Marinoscillum furvescens DSM 4134

Class: Amino-acid biosynthesis. Proteins placed by automatic annotation (unreviewed entries).

Sub-pathway: phenylpyruvate from prephenate
Step 1 of 1: prephenate dehydratase (EC 4.2.1.51); chorismate mutase (EC 5.4.99.5). Genes: C7460_10526 (A0A3D9L452)
  prephenate + H(+) = 3-phenylpyruvate + CO2 + H2O [RHEA:21648]
  chorismate = prephenate [RHEA:13897]
